UMP biosynthesis via de novo pathway in Ancylobacter tetraedralis

Class: Pyrimidine metabolism. Proteins placed by automatic annotation (unreviewed entries).

Sub-pathway: (S)-dihydroorotate from bicarbonate
Step 1 of 3: carbamoyl-phosphate synthase (glutamine-hydrolyzing) (EC 6.3.5.5); glutaminase (EC 3.5.1.2). Genes: carA (FHS55_002676, A0A839ZBH0)
  hydrogencarbonate + L-glutamine + 2 ATP + H2O = carbamoyl phosphate + L-glutamate + 2 ADP + phosphate + 2 H(+) [RHEA:18633]
  L-glutamine + H2O = L-glutamate + NH4(+) [RHEA:15889]
Step 1 of 3: carbamoyl-phosphate synthase (glutamine-hydrolyzing) (EC 6.3.5.5); carbamoyl-phosphate synthase (ammonia) (EC 6.3.4.16). Genes: carB (FHS55_002675, A0A839ZBJ0)
  hydrogencarbonate + L-glutamine + 2 ATP + H2O = carbamoyl phosphate + L-glutamate + 2 ADP + phosphate + 2 H(+) [RHEA:18633]
  hydrogencarbonate + NH4(+) + 2 ATP = carbamoyl phosphate + 2 ADP + phosphate + 2 H(+) [RHEA:18029]
Step 2 of 3: aspartate carbamoyltransferase (EC 2.1.3.2). Genes: pyrB (FHS55_001751, A0A839Z648)
  carbamoyl phosphate + L-aspartate = N-carbamoyl-L-aspartate + phosphate + H(+) [RHEA:20013]
Step 3 of 3: dihydroorotase (EC 3.5.2.3). Genes: pyrC (FHS55_001750, A0A839Z7P2)
  (S)-dihydroorotate + H2O = N-carbamoyl-L-aspartate + H(+) [RHEA:24296]

Sub-pathway: orotate from (S)-dihydroorotate (quinone route)
Step 1 of 1: dihydroorotate dehydrogenase (quinone) (EC 1.3.5.2). Genes: FHS55_003717 (A0A839ZEK3)
  (S)-dihydroorotate + a quinone = orotate + a quinol [RHEA:30187]

Sub-pathway: UMP from orotate
Step 1 of 2: orotate phosphoribosyltransferase (EC 2.4.2.10). Genes: pyrE (FHS55_003577, A0A839ZEA1)
  orotidine 5'-phosphate + diphosphate = orotate + 5-phospho-alpha-D-ribose 1-diphosphate [RHEA:10380]
Step 2 of 2: orotidine-5'-phosphate decarboxylase (EC 4.1.1.23). Genes: pyrF (FHS55_001352, A0A839Z9F9)
  orotidine 5'-phosphate + H(+) = UMP + CO2 [RHEA:11596]
